# Carbohydrate metabolism > nucleotide sugar biosynthesis > UDP-L-arabinose biosynthesis

Organism: Capsicum annuum
Source: MapMan bin assignment (PLAZA 5.0)

Carbohydrate metabolism > nucleotide sugar biosynthesis > UDP-L-arabinose biosynthesis > UDP-D-xylose 4-epimerase (3):
CAN.G675.29, CAN.G819.7, CAN.G1319.7

Carbohydrate metabolism > nucleotide sugar biosynthesis > UDP-L-arabinose biosynthesis > salvage biosynthesis (2):
CAN.G480.17 CAN.G600.6

Carbohydrate metabolism > nucleotide sugar biosynthesis > UDP-L-arabinose biosynthesis > UDP-L-arabinose mutase (7):
- CAN.G1195.3
- CAN.G1592.2
- CAN.G4.30
- CAN.G497.78
- CAN.G707.23
- CAN.G861.6
- CAN.G93.51

Identifier: 3.13.7
Parent bin: Carbohydrate metabolism > nucleotide sugar biosynthesis
Child terms with annotated genes: Carbohydrate metabolism > nucleotide sugar biosynthesis > UDP-L-arabinose biosynthesis > UDP-D-xylose 4-epimerase (3); Carbohydrate metabolism > nucleotide sugar biosynthesis > UDP-L-arabinose biosynthesis > salvage biosynthesis (2); Carbohydrate metabolism > nucleotide sugar biosynthesis > UDP-L-arabinose biosynthesis > UDP-L-arabinose mutase (7)
